MapMan bin: Amino acid metabolism > biosynthesis > serine family > non-photorespiratory serine > phosphoserine phosphatase
Species: Triticum aestivum
Database: MapMan bin assignment (PLAZA 5.0)
Identifier: 4.1.4.1.3
Parent bin: Amino acid metabolism > biosynthesis > serine family > non-photorespiratory serine

Genes assigned to this bin (6):
LOC123048926, LOC123152050, LOC123160685, LOC123168806, LOC123187801, TraesCS2B03G0425200
